EMBL GEMs Negativibacillus massiliensis Marseille P3213: Galactose metabolism
Organism: Negativibacillus massiliensis Marseille P3213
4 reactions and 2 genes.
The model file names no subsystems; reactions are grouped by the subsystem or pathway that their identifiers have in BiGG, VMH, KEGG or MetaCyc, so a group may be only a fragment of its pathway.

- Alpha-D-Galactose 1-phosphate + H+ + UTP <=> Diphosphate + UDPgalactose in the cytosol. Galactose 1 phosphate uridylyltransferase (EC 2.7.7.64), encoded by galT [WP_022132310_1].
- H2O + Raffinose => D-Galactose + Sucrose in the cytosol. Raffinose galactohydrolase (EC 3.2.1.22), encoded by BQ5375_RS01515 [WP_022131588_1].
- H2O + Tryptophanyl-beta-D-glucuronide => D-Glucuronate + H+ + L-Tryptophan in the cytosol. Beta-glucuronidase (tryptophanyl), no gene assigned.
- L-Tryptophan + UDP-D-glucuronate <=> UDP + Tryptophanyl-beta-D-glucuronide in the cytosol. Glucuronosyltransferase (tryptophanyl), no gene assigned.